Polypeptide chain elongation in Quercus lobata

Class: Protein biosynthesis. Proteins placed by automatic annotation (unreviewed entries).

Other members. Genes: LOC115953378 (A0A7N2M718), QL12p014161 (A0A7N2N234)
